MapMan bin: Protein biosynthesis > ribosome biogenesis > large ribosomal subunit (LSU) > LSU processome > 60S ribosomal subunit cytoplasmic maturation > maturation factor (REIL)
Species: Petunia axillaris
Database: MapMan bin assignment (PLAZA 5.0)
Identifier: 17.1.2.2.3.2
Parent bin: Protein biosynthesis > ribosome biogenesis > large ribosomal subunit (LSU) > LSU processome > 60S ribosomal subunit cytoplasmic maturation

Genes assigned to this bin (2):
- Peaxi162Scf00045g01736
- Peaxi162Scf00459g00837
